Organism: Chenopodium quinoa
Source: MapMan bin assignment (PLAZA 5.0)

Genes assigned to this bin (1):
- LOC110710572 (ferredoxin-dependent glutamate synthase, chloroplastic)

MapMan bin: Nutrient uptake > nitrogen assimilation > ammonium assimilation > glutamate synthase activities > Fd-dependent glutamate synthase (Fd-GOGAT)
Identifier: 25.1.4.2.1
Parent bin: Nutrient uptake > nitrogen assimilation > ammonium assimilation > glutamate synthase activities
